Nutrient uptake > sulfur assimilation > sulfite detoxification
Gossypium hirsutum, MapMan bin assignment (PLAZA 5.0)

Identifier: 25.2.2
Parent bin: Nutrient uptake > sulfur assimilation
Child terms with annotated genes: Nutrient uptake > sulfur assimilation > sulfite detoxification > sulfite oxidase (4)

Nutrient uptake > sulfur assimilation > sulfite detoxification > sulfite oxidase (4):
Gohir.A07G227900, Gohir.A09G035500, Gohir.D07G235000, Gohir.D09G036700
